Organism: Sorghum bicolor
Source: MapMan bin assignment (PLAZA 5.0)

1-aminocyclopropane-1-carboxylate (ACC) synthase (3):
LOC8057616, LOC8060541, LOC8084354

1-aminocyclopropane-1-carboxylate (ACC) oxidase (7):
LOC8069498, LOC8075978, LOC8078636, LOC8078948, LOC8079305, LOC8079762, LOC8081032

Regulatory substrate adaptor of CUL3-BTB E3 ubiquitin ligase (3):
- LOC8062672 (ETO1-like protein 1)
- LOC8081191 (ETO1-like protein 1)
- LOC8084029 (ethylene-overproduction protein 1)

MapMan bin: Phytohormone action > ethylene > biosynthesis
Identifier: 11.5.1
Parent bin: Phytohormone action > ethylene
Child terms with annotated genes: Phytohormone action > ethylene > biosynthesis > 1-aminocyclopropane-1-carboxylate (ACC) synthase (3); Phytohormone action > ethylene > biosynthesis > 1-aminocyclopropane-1-carboxylate (ACC) oxidase (7); Phytohormone action > ethylene > biosynthesis > regulatory substrate adaptor of CUL3-BTB E3 ubiquitin ligase (ETO) (3)
